Organism: Trochodendron aralioides
Source: MapMan bin assignment (PLAZA 5.0)

Genes assigned to this bin (2):
- TAR633G2621
- TAR636G1985

MapMan bin: RNA processing > mRNA silencing > miRNA pathway > DCL1-HYL1 miRNA biogenesis complex > component SERRATE
Identifier: 16.9.2.1.3
Parent bin: RNA processing > mRNA silencing > miRNA pathway > DCL1-HYL1 miRNA biogenesis complex
